One subsystem of AGORA2 Oceanobacillus picturae strain S1, a genome-scale metabolic model of Oceanobacillus picturae strain S1, version 2.01: 14 reactions and 25 genes.
Reactions are grouped by the subsystem they have in other AGORA2 strains.

reaction | equation | compartment | EC | gene rule | PMID
aldehyde dehydrogenase (aminoacetaldehyde, nad[c]) | Aminoacetaldehyde + Water + Nicotinamide adenine dinucleotide <=> Glycine + 2 proton + Nicotinamide adenine dinucleotide - reduced | cytoplasm | 1.2.1.3 | g.242144.CDS.1564 or g.242144.CDS.404 or g.242144.CDS.1539 or g.242144.CDS.409 | -
Acetyl-CoA:carbon-dioxide ligase (ADP-forming) | Acetyl-CoA + Carboxybiotin-carboxyl-carrier protein => Holocarboxylase (biotin covalent bound to Lys residue of apoC) + Malonyl-CoA | cytoplasm | 6.4.1.2 | (g.242144.CDS.655 or g.242144.CDS.713) and (g.242144.CDS.59 or g.242144.CDS.713) | -
2-Oxogluterate synthase | Carbon dioxide + Nicotinamide adenine dinucleotide - reduced + Succinyl-CoA => 2-Oxoglutarate + Coenzyme A + Nicotinamide adenine dinucleotide | cytoplasm | 1.2.4.2, 1.8.1.4, 2.3.1.61 | g.242144.CDS.1081 or g.242144.CDS.1469 | -
alcohol dehydrogenase (glycerol) | D-Glyceraldehyde + proton + Nicotinamide adenine dinucleotide - reduced <=> Glycerol + Nicotinamide adenine dinucleotide | cytoplasm | 1.1.1.1 | g.242144.CDS.2934 or g.242144.CDS.965 | -
alcohol dehydrogenase (butanol) | butanol + Nicotinamide adenine dinucleotide <=> Butanal + proton + Nicotinamide adenine dinucleotide - reduced | cytoplasm | 1.1.1.- | g.242144.CDS.3483 and unknown gene | -
Dihydroxyacetone phosphotransferase | glycerone + Phosphoenolpyruvate => Dihydroxyacetone phosphate + Pyruvate | cytoplasm | 2.7.1.121 | g.242144.CDS.1312 or g.242144.CDS.1312 or g.242144.CDS.1560 or g.242144.CDS.1890 | -
Methylglyoxal Synthase | Dihydroxyacetone phosphate => methylglyoxal + hydrogenphosphate | cytoplasm | 4.2.3.3 | g.242144.CDS.464 | -
pyruvate oxidase | Water + Pyruvate + Ubiquinone-8 => Acetate + Carbon dioxide + Ubiquinol-8 | cytoplasm | 1.2.2.2 | g.242144.CDS.2828 | -
acetate kinase | Acetate + ATP <=> Acetyl phosphate + ADP | cytoplasm | 2.7.2.1 | g.242144.CDS.731 | -
phosphotransacetylase | Acetyl-CoA + hydrogenphosphate <=> Acetyl phosphate + Coenzyme A | cytoplasm | 2.3.1.8 | g.242144.CDS.3196 | -
Hydroxyacylglutathione Hydrolase | Water + (R)-S-lactoylglutathionate(1-) => Reduced glutathione + proton + D-lactate | cytoplasm | 3.1.2.6 | g.242144.CDS.225 or g.242144.CDS.33 | -
Lactaldehyde Dehydrogenase | Water + (S)-lactaldehyde + Nicotinamide adenine dinucleotide => 2 proton + L-lactate + Nicotinamide adenine dinucleotide - reduced | cytoplasm | 1.2.1.22 | g.242144.CDS.2362 or g.242144.CDS.1550 | -
S lactate acetaldehyde lyase formate forming | L-lactate => Acetaldehyde + Formate | cytoplasm | - | g.242144.CDS.542 | -
Malic Enzyme (NADP) | L-malate + Nicotinamide adenine dinucleotide phosphate => Carbon dioxide + Nicotinamide adenine dinucleotide phosphate - reduced + Pyruvate | cytoplasm | 1.1.1.40 | g.242144.CDS.728 | -

Genes: g.242144.CDS.1564, g.242144.CDS.404, g.242144.CDS.1539, g.242144.CDS.409, g.242144.CDS.655, g.242144.CDS.713, g.242144.CDS.59, g.242144.CDS.731, g.242144.CDS.1081, g.242144.CDS.1469, g.242144.CDS.2934, g.242144.CDS.965, g.242144.CDS.3483, g.242144.CDS.1312, g.242144.CDS.1560, g.242144.CDS.1890, g.242144.CDS.225, g.242144.CDS.33, g.242144.CDS.542, g.242144.CDS.2362, g.242144.CDS.1550, g.242144.CDS.728, g.242144.CDS.464, g.242144.CDS.2828, g.242144.CDS.3196

Subsystem: Pyruvate metabolism